Pathway: ABC transporters - Devosia neptuniae
KEGG pathway dnp02010
Organism: Devosia neptuniae (Prokaryotes > Bacteria > Alphaproteobacteria > Devosia)
Projected from a reference pathway through KEGG orthologs, so not all of it need apply to this organism.
Class: Environmental Information Processing > Membrane transport

Interactions and regulation (reference wiring, genes placed by orthology):
Sulfate/Thiosulfate is linked to the complex of N8A98_22955 [cysA] + cysW + cysT + cysP (relation type not given).
Orthophosphate is linked to the complex of pstB + pstA + pstC + N8A98_15620 [pstS] (relation type not given).
Nitrate/Nitrite/Cyanate is linked to the complex of N8A98_05635 [nrtC] + ntrB + N8A98_05645 [nrtA] (relation type not given).
Orthophosphoric monoester is linked to the complex of phnC + phnE + phnD (relation type not given).
Lipopolysaccharide is linked to the complex of N8A98_18780 [wzt] + N8A98_18775 [wzm] (relation type not given).
Alkanesulfonate is linked to the complex of N8A98_08085 [ssuB]/N8A98_18020 [ssuB] + N8A98_08080 [ssuC] + N8A98_08075 [ssuA] (relation type not given).
4-Amino-5-hydroxymethyl-2-methylpyrimidine/N-Formyl-4-amino-5-aminomethyl-2-methylpyrimidine is linked to N8A98_18015 [thiX] (relation type not given).
Thiamine is linked to the complex of N8A98_13120 [thiQ] + N8A98_13125 [thiP] + thiB (relation type not given).
Fe3+ is linked to the complex of N8A98_00800 [afuC] group (N8A98_00800 [afuC], N8A98_01200 [afuC], N8A98_02135 [afuC], N8A98_20895 [afuC]) + N8A98_00160 [afuB] group (N8A98_00160 [afuB], N8A98_00805 [afuB], N8A98_01205 [afuB], N8A98_02130 [afuB], N8A98_04950 [afuB]) + N8A98_00150 [afuA] group (N8A98_00150 [afuA], N8A98_00810 [afuA], N8A98_01210 [afuA], N8A98_02140 [afuA], N8A98_02145 [afuA], N8A98_02150 [afuA], N8A98_04940 [afuA], N8A98_04945 [afuA]) (relation type not given).
Molybdate is linked to the complex of modB + modA (relation type not given).
L-Cystine is linked to the complex of N8A98_06620 [tcyC] + N8A98_06615 [tcyB] + N8A98_06610 [tcyA] (relation type not given).
L-Amino acid is linked to the complex of N8A98_21035 [aapP] + N8A98_21040 [aapM] + N8A98_21030 [aapJ]/N8A98_21050 [aapJ] (relation type not given).
Lipoprotein is linked to the complex of N8A98_19480 [lolD] + N8A98_19485 [lolC_E_F] (relation type not given).
Putrescine is linked to the complex of N8A98_10510 [potI] + potA + N8A98_10525 [potF] + N8A98_10515 [potH] (relation type not given).
Lipopolysaccharide is linked to the complex of lptB + N8A98_22000 [lptG] + N8A98_21995 [lptF] (relation type not given).
Heme is linked to the complex of ccmA + ccmB + N8A98_09655 [ccmC] (relation type not given).
Maltose/Maltodextrin is linked to ugpC group (ugpC, N8A98_05705 [malK], N8A98_13935 [malK], N8A98_14075 [malK], N8A98_22505 [malK], N8A98_15155 [msmX], N8A98_19910 [msmX], N8A98_19915 [msmX], N8A98_21105 [msmX], N8A98_22740 [msmX]) (relation type not given).
Betaine/Choline/L-Proline is linked to the complex of N8A98_03050 [proV] + N8A98_03055 [proW] + N8A98_03060 [proX]/N8A98_10780 [proX] (relation type not given).
Betaine/Choline/L-Proline is linked to the complex of N8A98_02855 [opuA] + N8A98_02850 [opuBD]/N8A98_02860 [opuBD] + N8A98_02865 [opuC] (relation type not given).
Galactose oligosaccharide/Cyclomaltodextrin/Maltodextrin is linked to ugpC group (relation type not given).
L-Valine/L-Leucine/L-Isoleucine is linked to the complex of N8A98_10745 [livF]/N8A98_20535 [livF] + N8A98_10740 [livG]/N8A98_20530 [livG] + N8A98_10755 [livM] + N8A98_10750 [livH] + N8A98_10775 [livK]/N8A98_20515 [livK] (relation type not given).
Melibiose/Raffinose/Isomaltotriose is linked to the complex of N8A98_15155 [msmX] group (ugpC, N8A98_15155 [msmX], N8A98_19910 [msmX], N8A98_19915 [msmX], N8A98_21105 [msmX], N8A98_22740 [msmX]) + N8A98_05585 [msmG]/N8A98_05690 [msmG]/N8A98_12180 [msmG] + N8A98_05590 [msmF] group (N8A98_05590 [msmF], N8A98_05695 [msmF], N8A98_12175 [msmF], N8A98_22525 [msmF]) + N8A98_05595 [msmE]/N8A98_05700 [msmE]/N8A98_12170 [msmE] (relation type not given).
Lactose/L-Arabinose is linked to the complex of ugpC + N8A98_21535 [lacG] + N8A98_21530 [lacF] + N8A98_21525 [lacE] (relation type not given).
Mannitol/D-Sorbitol is linked to the complex of ugpC group + N8A98_13940 [smoG] + N8A98_13945 [smoF] + N8A98_13950 [smoE] (relation type not given).
Urea is linked to the complex of urtE + urtD + urtC + urtB + urtA (relation type not given).
Sucrose/Maltose/alpha,alpha-Trehalose is linked to the complex of N8A98_22530 [aglE] + N8A98_15155 [msmX] group + N8A98_22520 [aglG] (relation type not given).
Digalacturonate is linked to the complex of N8A98_03955 [aguG] + N8A98_03950 [aguF] + N8A98_03945 [aguE] (relation type not given).
Aldotetraouronic acid is linked to the complex of N8A98_01570 [lplC]/N8A98_20200 [lplC] + N8A98_01565 [lplB]/N8A98_20205 [lplB] + N8A98_01575 [lplA]/N8A98_20195 [lplA] (relation type not given).
Oligopeptide is linked to the complex of N8A98_03870 [oppF]/N8A98_11780 [oppF] + N8A98_11775 [oppD] + N8A98_11770 [oppC] + N8A98_11765 [oppB] + N8A98_11760 [oppA] (relation type not given).
Dipeptide/Heme/5-Aminolevulinate is linked to the complex of N8A98_07600 [dppF] + N8A98_07605 [dppD] + N8A98_07610 [dppC] + N8A98_07615 [dppB] + N8A98_07620 [dppA] (relation type not given).
alpha,alpha-Trehalose/Maltose is linked to the complex of N8A98_05705 [malK] group (ugpC, N8A98_05705 [malK], N8A98_13935 [malK], N8A98_14075 [malK], N8A98_22505 [malK]) + N8A98_14070 [thuG] + N8A98_14065 [thuF] + N8A98_14060 [thuE] (relation type not given).
Cellobiose is linked to the complex of N8A98_15155 [msmX] group + N8A98_17755 [cebG] + N8A98_17750 [cebF] + N8A98_17760 [cebE] (relation type not given).
alpha-1,5-L-Arabinobiose/alpha-1,5-L-Arabinotriose/alpha-1,5-L-Arabinotetraose is linked to N8A98_15155 [msmX] group (relation type not given).
Chitobiose is linked to N8A98_15155 [msmX] group (relation type not given).
Phospholipid is linked to the complex of N8A98_03240 [mlaF] + N8A98_03245 [mlaE] + N8A98_03235 [mlaD] (relation type not given).
Coelichelin/Fe-enterobactin is linked to the complex of N8A98_21395 [desE]/N8A98_21400 [desE]/N8A98_03635 [fagD] + N8A98_03630 [fepD]/N8A98_21390 [fepD] + N8A98_01470 [fepC]/N8A98_21380 [fepC] + N8A98_03625 [fepG]/N8A98_21385 [fepG] (relation type not given).
D-Glucose/D-Mannose is linked to the complex of N8A98_15155 [msmX] group + N8A98_12915 [gtsC]/N8A98_21110 [gtsC] + N8A98_12920 [gtsB]/N8A98_21115 [gtsB] + N8A98_12925 [gtsA]/N8A98_21120 [gtsA] (relation type not given).
Adenosine/Inosine/Uridine is linked to the complex of N8A98_06230 [bmpA] group (N8A98_06230 [bmpA], N8A98_14240 [bmpA], N8A98_17350 [bmpA], N8A98_21150 [bmpA]) + N8A98_06215 [nupC] group (N8A98_06215 [nupC], N8A98_14235 [nupC], N8A98_17335 [nupC], N8A98_21165 [nupC]) + N8A98_06225 [nupA] group (N8A98_06225 [nupA], N8A98_14225 [nupA], N8A98_17345 [nupA], N8A98_21155 [nupA]) + N8A98_06220 [nupB] group (N8A98_06220 [nupB], N8A98_14230 [nupB], N8A98_17340 [nupB], N8A98_21160 [nupB]) (relation type not given).
Fe2+/Manganese is linked to the complex of N8A98_07760 [sitB] + N8A98_07750 [sitD] + N8A98_07755 [sitC] + N8A98_07765 [sitA] (relation type not given).
D-Xylose is linked to the complex of N8A98_06530 [xylG] + N8A98_06525 [xylH] + N8A98_06535 [xylF] (relation type not given).
AI-2/D-Ribose/D-Xylose is linked to the complex of N8A98_00520 [rbsA] group (N8A98_00520 [rbsA], N8A98_00880 [rbsA], N8A98_03380 [rbsA], N8A98_03470 [rbsA], N8A98_05940 [rbsA], N8A98_17925 [rbsA], N8A98_18705 [rbsA]) + N8A98_00525 [rbsC] group (N8A98_00525 [rbsC], N8A98_00875 [rbsC], N8A98_03375 [rbsC], N8A98_03465 [rbsC], N8A98_05945 [rbsC], N8A98_07460 [rbsC], N8A98_17920 [rbsC], N8A98_18710 [rbsC]) + N8A98_00515 [rbsB] group (N8A98_00515 [rbsB], N8A98_00885 [rbsB], N8A98_03370 [rbsB], N8A98_03460 [rbsB], N8A98_07465 [rbsB], N8A98_13485 [rbsB], N8A98_17915 [rbsB], N8A98_18700 [rbsB]) (relation type not given).
D-Galactofuranose is linked to the complex of N8A98_12210 [ytfQ] + N8A98_12205 [ytfR] + yjfF/N8A98_12200 [ytfT] (relation type not given).
Biotin is linked to N8A98_04070 [bioY]/N8A98_04485 [bioY] (relation type not given).
D-Fructose is linked to the complex of N8A98_14295 [frcA] + N8A98_14290 [frcC] + N8A98_14285 [frcB] (relation type not given).
D-Rhamnose is linked to the complex of N8A98_02900 [rhaT] + N8A98_02890 [rhaQ] + N8A98_02895 [rhaP] + rhaS (relation type not given).
Biotin is linked to N8A98_04070 [bioY]/N8A98_04485 [bioY] (relation type not given).
sn-Glycerol 3-phosphate is linked to the complex of ugpC/N8A98_12995 [ugpC] + ugpE/N8A98_11960 [ugpE]/N8A98_22690 [ugpE] + ugpA/N8A98_11965 [ugpA]/N8A98_22695 [ugpA] + ugpB group (ugpB, N8A98_11970 [ugpB], N8A98_11990 [ugpB], N8A98_22700 [ugpB]) (relation type not given).
myo-Inositol is linked to the complex of N8A98_21600 [inositol transport system ATP-binding protein] + N8A98_21595 [inositol transport system permease protein] + N8A98_21605 [inositol transport system substrate-binding protein]/N8A98_21610 [inositol transport system substrate-binding protein] (relation type not given).

Genes:
cysP (N8A98_18520): thiosulfate ABC transporter substrate-binding protein CysP [K02048]
N8A98_05785: sulfate ABC transporter substrate-binding protein [K23163]
N8A98_23000: sulfate ABC transporter substrate-binding protein [K23163]
cysT (N8A98_18515): sulfate ABC transporter permease subunit CysT [K02046]
cysT (N8A98_22965): sulfate ABC transporter permease subunit CysT [K02046]
cysW (N8A98_18510): sulfate ABC transporter permease subunit CysW [K02047]
cysW (N8A98_22960): sulfate ABC transporter permease subunit CysW [K02047]
N8A98_22955: sulfate/molybdate ABC transporter ATP-binding protein [K02045; EC 7.3.2.3]
N8A98_05645: ABC transporter substrate-binding protein [K15576]
ntrB (N8A98_05640): nitrate ABC transporter permease [K15577]
N8A98_05635: ABC transporter ATP-binding protein [K15578; EC 7.3.2.4]
N8A98_08075: ABC transporter substrate-binding protein [K15553]
N8A98_08080: ABC transporter permease [K15554]
N8A98_08085: ABC transporter ATP-binding protein [K15555; EC 7.6.2.14]
N8A98_18020: ABC transporter ATP-binding protein [K15555; EC 7.6.2.14]
N8A98_18015: ABC transporter permease subunit [K15599]
modA (N8A98_11590): molybdate ABC transporter substrate-binding protein [K02020]
modB (N8A98_11585): molybdate ABC transporter permease subunit [K02018]
N8A98_00150: extracellular solute-binding protein [K02012]
N8A98_00810: ABC transporter substrate-binding protein [K02012]
N8A98_01210: ABC transporter substrate-binding protein [K02012]
N8A98_02140: ABC transporter substrate-binding protein [K02012]
N8A98_02145: ABC transporter substrate-binding protein [K02012]
N8A98_02150: ABC transporter substrate-binding protein [K02012]
N8A98_04940: extracellular solute-binding protein [K02012]
N8A98_04945: extracellular solute-binding protein [K02012]
N8A98_00160: iron ABC transporter permease [K02011]
N8A98_00805: iron ABC transporter permease [K02011]
N8A98_01205: iron ABC transporter permease [K02011]
N8A98_02130: iron ABC transporter permease [K02011]
N8A98_04950: iron ABC transporter permease [K02011]
N8A98_00800: ABC transporter ATP-binding protein [K02010; EC 7.2.2.7]
N8A98_01200: ABC transporter ATP-binding protein [K02010; EC 7.2.2.7]
N8A98_02135: ABC transporter ATP-binding protein [K02010; EC 7.2.2.7]
N8A98_20895: ABC transporter ATP-binding protein [K02010; EC 7.2.2.7]
thiB (N8A98_13130): thiamine ABC transporter substrate binding subunit [K02064]
N8A98_13125: thiamine/thiamine pyrophosphate ABC transporter permease ThiP [K02063]
N8A98_13120: ATP-binding cassette domain-containing protein [K02062; EC 7.6.2.15]
N8A98_10525: polyamine ABC transporter substrate-binding protein [K11073]
N8A98_10510: ABC transporter permease subunit [K11074]
N8A98_10515: ABC transporter permease subunit [K11075]
potA (N8A98_10520): polyamine ABC transporter ATP-binding protein [K11076; EC 7.6.2.16]
N8A98_03060: hypothetical protein [K02002]
N8A98_10780: hypothetical protein [K02002]
N8A98_03055: proline/glycine betaine ABC transporter permease [K02001]
N8A98_03050: glycine betaine/L-proline ABC transporter ATP-binding protein [K02000; EC 7.6.2.9]
N8A98_02865: ABC transporter substrate-binding protein [K05845]
N8A98_02850: ABC transporter permease [K05846]
N8A98_02860: ABC transporter permease [K05846]
N8A98_02855: ABC transporter ATP-binding protein [K05847; EC 7.6.2.9]
ugpC (N8A98_00690): sn-glycerol-3-phosphate ABC transporter ATP-binding protein UgpC [K10111; EC 7.5.2.-]
ugpC (N8A98_03960): sn-glycerol-3-phosphate ABC transporter ATP-binding protein UgpC [K10111; EC 7.5.2.-]
ugpC (N8A98_05580): sn-glycerol-3-phosphate ABC transporter ATP-binding protein UgpC [K10111; EC 7.5.2.-]
N8A98_05705: ABC transporter ATP-binding protein [K10111; EC 7.5.2.-]
ugpC (N8A98_06390): sn-glycerol-3-phosphate ABC transporter ATP-binding protein UgpC [K10111; EC 7.5.2.-]
ugpC (N8A98_08680): sn-glycerol-3-phosphate ABC transporter ATP-binding protein UgpC [K10111; EC 7.5.2.-]
N8A98_13935: ABC transporter ATP-binding protein [K10111; EC 7.5.2.-]
N8A98_14075: ABC transporter ATP-binding protein [K10111; EC 7.5.2.-]
ugpC (N8A98_17770): sn-glycerol-3-phosphate ABC transporter ATP-binding protein UgpC [K10111; EC 7.5.2.-]
ugpC (N8A98_21195): sn-glycerol-3-phosphate ABC transporter ATP-binding protein UgpC [K10111; EC 7.5.2.-]
N8A98_22505: ABC transporter ATP-binding protein [K10111; EC 7.5.2.-]
ugpC (N8A98_22815): sn-glycerol-3-phosphate ABC transporter ATP-binding protein UgpC [K10111; EC 7.5.2.-]
ugpC (N8A98_01105): sn-glycerol-3-phosphate ABC transporter ATP-binding protein UgpC [K10112; EC 7.5.2.-]
ugpC (N8A98_01545): sn-glycerol-3-phosphate ABC transporter ATP-binding protein UgpC [K10112; EC 7.5.2.-]
ugpC (N8A98_01560): sn-glycerol-3-phosphate ABC transporter ATP-binding protein UgpC [K10112; EC 7.5.2.-]
ugpC (N8A98_03110): sn-glycerol-3-phosphate ABC transporter ATP-binding protein UgpC [K10112; EC 7.5.2.-]
ugpC (N8A98_03720): sn-glycerol-3-phosphate ABC transporter ATP-binding protein UgpC [K10112; EC 7.5.2.-]
ugpC (N8A98_06570): sn-glycerol-3-phosphate ABC transporter ATP-binding protein UgpC [K10112; EC 7.5.2.-]
ugpC (N8A98_12125): sn-glycerol-3-phosphate ABC transporter ATP-binding protein UgpC [K10112; EC 7.5.2.-]
ugpC (N8A98_12185): sn-glycerol-3-phosphate ABC transporter ATP-binding protein UgpC [K10112; EC 7.5.2.-]
ugpC (N8A98_12910): sn-glycerol-3-phosphate ABC transporter ATP-binding protein UgpC [K10112; EC 7.5.2.-]
ugpC (N8A98_13060): sn-glycerol-3-phosphate ABC transporter ATP-binding protein UgpC [K10112; EC 7.5.2.-]
N8A98_15155: ABC transporter ATP-binding protein [K10112; EC 7.5.2.-]
ugpC (N8A98_15720): sn-glycerol-3-phosphate ABC transporter ATP-binding protein UgpC [K10112; EC 7.5.2.-]
ugpC (N8A98_16440): sn-glycerol-3-phosphate ABC transporter ATP-binding protein UgpC [K10112; EC 7.5.2.-]
ugpC (N8A98_17780): sn-glycerol-3-phosphate ABC transporter ATP-binding protein UgpC [K10112; EC 7.5.2.-]
N8A98_19910: ABC transporter ATP-binding protein [K10112; EC 7.5.2.-]
N8A98_19915: ABC transporter ATP-binding protein [K10112; EC 7.5.2.-]
ugpC (N8A98_20180): sn-glycerol-3-phosphate ABC transporter ATP-binding protein UgpC [K10112; EC 7.5.2.-]
N8A98_21105: ABC transporter ATP-binding protein [K10112; EC 7.5.2.-]
N8A98_22740: ABC transporter ATP-binding protein [K10112; EC 7.5.2.-]
ugpC (N8A98_22765): sn-glycerol-3-phosphate ABC transporter ATP-binding protein UgpC [K10112; EC 7.5.2.-]
N8A98_05595: extracellular solute-binding protein [K10117]
N8A98_05700: extracellular solute-binding protein [K10117]
N8A98_12170: extracellular solute-binding protein [K10117]
N8A98_05590: sugar ABC transporter permease [K10118]
N8A98_05695: sugar ABC transporter permease [K10118]
N8A98_12175: sugar ABC transporter permease [K10118]
N8A98_22525: sugar ABC transporter permease [K10118]
N8A98_05585: carbohydrate ABC transporter permease [K10119]
N8A98_05690: carbohydrate ABC transporter permease [K10119]
N8A98_12180: carbohydrate ABC transporter permease [K10119]
N8A98_21525: extracellular solute-binding protein [K10188]
N8A98_21530: sugar ABC transporter permease [K10189]
N8A98_21535: carbohydrate ABC transporter permease [K10190]
ugpC (N8A98_00765): sn-glycerol-3-phosphate ABC transporter ATP-binding protein UgpC [K10191]
ugpC (N8A98_21540): sn-glycerol-3-phosphate ABC transporter ATP-binding protein UgpC [K10191]
N8A98_13950: sugar ABC transporter substrate-binding protein [K10227]
N8A98_13945: sugar ABC transporter permease [K10228]
N8A98_13940: carbohydrate ABC transporter permease [K10229]
N8A98_22530: extracellular solute-binding protein [K10232]
N8A98_22520: carbohydrate ABC transporter permease [K10234]
ugpC (N8A98_12240): sn-glycerol-3-phosphate ABC transporter ATP-binding protein UgpC [K10235]
N8A98_03945: extracellular solute-binding protein [K17241]
N8A98_03950: sugar ABC transporter permease [K17242]
N8A98_03955: carbohydrate ABC transporter permease [K17243]
N8A98_01575: extracellular solute-binding protein [K17318]
N8A98_20195: extracellular solute-binding protein [K17318]
N8A98_01565: ABC transporter permease subunit [K17319]
N8A98_20205: ABC transporter permease subunit [K17319]
N8A98_01570: carbohydrate ABC transporter permease [K17320]
N8A98_20200: carbohydrate ABC transporter permease [K17320]
N8A98_14060: ABC transporter substrate-binding protein [K10236]
N8A98_14065: sugar ABC transporter permease [K10237]
N8A98_14070: carbohydrate ABC transporter permease [K10238]
N8A98_17760: sugar ABC transporter substrate-binding protein [K10240]
N8A98_17750: sugar ABC transporter permease [K10241]
N8A98_17755: carbohydrate ABC transporter permease [K10242]
chvE (N8A98_13965): sugar ABC transporter substrate-binding protein [K10546]
chvE (N8A98_13970): sugar ABC transporter substrate-binding protein [K10546]
gguB (N8A98_13980): sugar ABC transporter permease [K10547]
gguA (N8A98_13975): sugar ABC transporter ATP-binding protein [K10548; EC 7.5.2.-]
N8A98_03235: MlaD family protein [K02067]
N8A98_03245: ABC transporter permease [K02066]
N8A98_03240: ATP-binding cassette domain-containing protein [K02065]
N8A98_06230: BMP family ABC transporter substrate-binding protein [K07335]
N8A98_14240: BMP family ABC transporter substrate-binding protein [K07335]
N8A98_17350: BMP family ABC transporter substrate-binding protein [K07335]
N8A98_21150: BMP family protein [K07335]
N8A98_06220: ABC transporter permease [K23535]
N8A98_14230: ABC transporter permease [K23535]
N8A98_17340: ABC transporter permease [K23535]
N8A98_21160: ABC transporter permease [K23535]
N8A98_06215: ABC transporter permease [K23536]
N8A98_14235: ABC transporter permease [K23536]
N8A98_17335: ABC transporter permease [K23536]
N8A98_21165: ABC transporter permease [K23536]
N8A98_06225: ABC transporter ATP-binding protein [K23537]
N8A98_14225: ABC transporter ATP-binding protein [K23537]
N8A98_17345: ABC transporter ATP-binding protein [K23537]
N8A98_21155: ABC transporter ATP-binding protein [K23537]
N8A98_12925: ABC transporter substrate-binding protein [K17315]
N8A98_21120: ABC transporter substrate-binding protein [K17315]
N8A98_12920: sugar ABC transporter permease [K17316]
N8A98_21115: sugar ABC transporter permease [K17316]
N8A98_12915: carbohydrate ABC transporter permease [K17317]
N8A98_21110: carbohydrate ABC transporter permease [K17317]
N8A98_00515: sugar ABC transporter substrate-binding protein [K10439]
N8A98_00885: sugar ABC transporter substrate-binding protein [K10439]
N8A98_03370: substrate-binding domain-containing protein [K10439]
N8A98_03460: ABC transporter substrate-binding protein [K10439]
N8A98_07465: sugar-binding protein [K10439]
N8A98_13485: substrate-binding domain-containing protein [K10439]
N8A98_17915: ABC transporter substrate-binding protein [K10439]
N8A98_18700: substrate-binding domain-containing protein [K10439]
N8A98_00525: ABC transporter permease [K10440]
N8A98_00875: ABC transporter permease [K10440]
N8A98_03375: ABC transporter permease [K10440]
N8A98_03465: ABC transporter permease [K10440]
N8A98_05945: ABC transporter permease [K10440]
N8A98_07460: ABC transporter permease [K10440]
N8A98_17920: ribose ABC transporter [K10440]
N8A98_18710: ABC transporter permease [K10440]
N8A98_00520: sugar ABC transporter ATP-binding protein [K10441; EC 7.5.2.7]
N8A98_00880: sugar ABC transporter ATP-binding protein [K10441; EC 7.5.2.7]
N8A98_03380: sugar ABC transporter ATP-binding protein [K10441; EC 7.5.2.7]
N8A98_03470: sugar ABC transporter ATP-binding protein [K10441; EC 7.5.2.7]
N8A98_05940: sugar ABC transporter ATP-binding protein [K10441; EC 7.5.2.7]
N8A98_17925: ATP-binding cassette domain-containing protein [K10441; EC 7.5.2.7]
N8A98_18705: sugar ABC transporter ATP-binding protein [K10441; EC 7.5.2.7]
N8A98_12210: ABC transporter substrate-binding protein [K23508]
yjfF (N8A98_12195): sugar ABC transporter permease YjfF [K23509]
N8A98_12200: ABC transporter permease [K23509]
N8A98_12205: sugar ABC transporter ATP-binding protein [K10820; EC 7.5.2.9]
N8A98_06535: sugar ABC transporter substrate-binding protein [K10543]
N8A98_06525: sugar ABC transporter permease [K10544]
N8A98_06530: ATP-binding cassette domain-containing protein [K10545; EC 7.5.2.10]
N8A98_14285: sugar ABC transporter substrate-binding protein [K10552]
N8A98_14290: ABC transporter permease [K10553]
N8A98_14295: ATP-binding cassette domain-containing protein [K10554]
rhaS (N8A98_02905): rhamnose ABC transporter substrate-binding protein [K10559]
N8A98_02895: ABC transporter permease [K10560]
N8A98_02890: ABC transporter permease [K10561]
N8A98_02900: sugar ABC transporter ATP-binding protein [K10562; EC 7.5.2.-]
N8A98_21605: sugar ABC transporter substrate-binding protein [K17213]
N8A98_21610: sugar ABC transporter substrate-binding protein [K17213]
N8A98_21595: ABC transporter permease [K17214]
N8A98_21600: sugar ABC transporter ATP-binding protein [K17215]
N8A98_11970: ABC transporter substrate-binding protein [K05813]
N8A98_11990: ABC transporter substrate-binding protein [K05813]
ugpB (N8A98_12980): sn-glycerol-3-phosphate ABC transporter substrate-binding protein UgpB [K05813]
N8A98_22700: extracellular solute-binding protein [K05813]
N8A98_11965: sugar ABC transporter permease [K05814]
ugpA (N8A98_12985): sn-glycerol-3-phosphate ABC transporter permease UgpA [K05814]
N8A98_22695: ABC transporter permease subunit [K05814]
N8A98_11960: carbohydrate ABC transporter permease [K05815]
ugpE (N8A98_12990): sn-glycerol-3-phosphate ABC transporter permease UgpE [K05815]
N8A98_22690: ABC transporter permease subunit [K05815]
ugpC (N8A98_11950): sn-glycerol-3-phosphate ABC transporter ATP-binding protein UgpC [K05816; EC 7.6.2.10]
N8A98_12995: sn-glycerol-3-phosphate import ATP-binding protein UgpC [K05816; EC 7.6.2.10]
ugpC (N8A98_22685): sn-glycerol-3-phosphate ABC transporter ATP-binding protein UgpC [K05816; EC 7.6.2.10]
N8A98_15620: substrate-binding domain-containing protein [K02040]
pstC (N8A98_15615): phosphate ABC transporter permease subunit PstC [K02037]
pstA (N8A98_15610): phosphate ABC transporter permease PstA [K02038]
pstB (N8A98_15605): phosphate ABC transporter ATP-binding protein PstB [K02036; EC 7.3.2.1]
phnD (N8A98_15670): phosphonate ABC transporter substrate-binding protein [K02044]
phnE (N8A98_15675): phosphonate ABC transporter, permease protein PhnE [K02042]
phnE (N8A98_15680): phosphonate ABC transporter, permease protein PhnE [K02042]
phnC (N8A98_15665): phosphonate ABC transporter ATP-binding protein [K02041; EC 7.3.2.2]
N8A98_21030: amino acid ABC transporter substrate-binding protein [K09969]
N8A98_21050: amino acid ABC transporter substrate-binding protein [K09969]
N8A98_21040: amino acid ABC transporter permease [K09971]
N8A98_21035: amino acid ABC transporter ATP-binding protein [K09972; EC 7.4.2.1]
N8A98_06610: amino acid ABC transporter substrate-binding protein [K02424]
N8A98_06615: amino acid ABC transporter permease [K10009]
N8A98_06620: amino acid ABC transporter ATP-binding protein [K10010; EC 7.4.2.1]
N8A98_10775: ABC transporter substrate-binding protein [K01999]
N8A98_20515: substrate-binding protein [K01999]
N8A98_10750: branched-chain amino acid ABC transporter permease [K01997]
N8A98_10755: branched-chain amino acid ABC transporter permease [K01998]
N8A98_10740: ABC transporter ATP-binding protein [K01995]
N8A98_20530: ABC transporter ATP-binding protein [K01995]
N8A98_10745: ABC transporter ATP-binding protein [K01996]
N8A98_20535: ABC transporter ATP-binding protein [K01996]
urtA (N8A98_15860): urea ABC transporter substrate-binding protein [K11959]
urtB (N8A98_15855): urea ABC transporter permease subunit UrtB [K11960]
urtC (N8A98_15850): urea ABC transporter permease subunit UrtC [K11961]
urtD (N8A98_15845): urea ABC transporter ATP-binding protein UrtD [K11962]
urtE (N8A98_15840): urea ABC transporter ATP-binding subunit UrtE [K11963]
N8A98_11760: peptide ABC transporter substrate-binding protein [K15580]
N8A98_11765: ABC transporter permease subunit [K15581]
N8A98_11770: ABC transporter permease subunit [K15582]
N8A98_11775: ABC transporter ATP-binding protein [K15583]
N8A98_03870: ATP-binding cassette domain-containing protein [K10823]
N8A98_11780: dipeptide ABC transporter ATP-binding protein [K10823]
N8A98_07620: ABC transporter substrate-binding protein [K12368]
N8A98_07615: ABC transporter permease subunit [K12369]
N8A98_07610: ABC transporter permease subunit [K12370]
N8A98_07605: ABC transporter ATP-binding protein [K12371]
N8A98_07600: dipeptide ABC transporter ATP-binding protein [K12372]
N8A98_13680: extracellular solute-binding protein [K13893]
N8A98_13695: microcin C ABC transporter permease YejB [K13894]
N8A98_13690: ABC transporter permease [K13895]
N8A98_13685: ABC transporter ATP-binding protein [K13896]
N8A98_21395: ABC transporter substrate-binding protein [K25287]
N8A98_21400: ABC transporter substrate-binding protein [K25287]
N8A98_03635: iron-siderophore ABC transporter substrate-binding protein [K25286]
N8A98_03630: iron ABC transporter permease [K23186]
N8A98_21390: iron chelate uptake ABC transporter family permease subunit [K23186]
N8A98_03625: iron ABC transporter permease [K23187]
N8A98_21385: iron chelate uptake ABC transporter family permease subunit [K23187]
N8A98_01470: ABC transporter ATP-binding protein [K23188; EC 7.2.2.17, 7.2.2.-]
N8A98_21380: ABC transporter ATP-binding protein [K23188; EC 7.2.2.17, 7.2.2.-]
N8A98_07765: metal ABC transporter substrate-binding protein [K11604]
N8A98_07755: metal ABC transporter permease [K11605]
N8A98_07750: metal ABC transporter permease [K11606]
N8A98_07760: manganese/iron ABC transporter ATP-binding protein [K11607]
N8A98_04070: biotin transporter BioY [K03523]
N8A98_04485: biotin transporter BioY [K03523]
N8A98_18775: ABC transporter permease [K09690]
N8A98_18780: ABC transporter ATP-binding protein [K09691; EC 7.5.2.14]
N8A98_19485: ABC transporter permease [K09808]
N8A98_19480: ABC transporter ATP-binding protein [K09810; EC 7.6.2.-]
ccmD (N8A98_09650): heme exporter protein CcmD [K02196]
N8A98_09655: heme ABC transporter permease [K02195]
ccmB (N8A98_09660): heme exporter protein CcmB [K02194]
ccmA (N8A98_09665): heme ABC exporter ATP-binding protein CcmA [K02193; EC 7.6.2.5]
N8A98_21995: LptF/LptG family permease [K07091]
N8A98_22000: LptF/LptG family permease [K11720]
lptB (N8A98_08795): LPS export ABC transporter ATP-binding protein [K06861; EC 7.5.2.5]
N8A98_10900: ABC transporter permease [K09811]
ftsE (N8A98_10905): cell division ATP-binding protein FtsE [K09812]
N8A98_06300: ABC transporter ATP-binding protein/permease [K18889]
N8A98_06295: ABC transporter ATP-binding protein/permease [K18890]
N8A98_10395: ABC transporter ATP-binding protein/permease [K24821]
N8A98_23070: ABC transporter ATP-binding protein/permease [K24821]
N8A98_12095: ABC transporter ATP-binding protein/permease [K18893]
N8A98_23255: ABC transporter ATP-binding protein/permease [K18893]
N8A98_13445: type I secretion system permease/ATPase [K12536]
cydC (N8A98_01775): thiol reductant ABC exporter subunit CydC [K16012]
cydD (N8A98_01780): thiol reductant ABC exporter subunit CydD [K16013]
N8A98_13665: MacB family efflux pump subunit [K05685; EC 7.6.2.-]
N8A98_01170: ABC transporter ATP-binding protein/permease [K02471]
